# Protein homeostasis > protein quality control > ER Quality Control (ERQC) machinery > BiP chaperone system > ERdj3B-BiP-SDF2 chaperone complex > co-chaperone component ERdj3a

Organism: Gossypium hirsutum
Source: MapMan bin assignment (PLAZA 5.0)

Genes assigned to this bin (6):
Gohir.A08G118800 Gohir.A11G110500 Gohir.A11G110600 Gohir.D08G139500 Gohir.D11G115600 Gohir.D11G115700

Identifier: 19.1.1.2.1.2
Parent bin: Protein homeostasis > protein quality control > ER Quality Control (ERQC) machinery > BiP chaperone system > ERdj3B-BiP-SDF2 chaperone complex
